Organism: Hymenobacter amundsenii. Proteins placed by automatic annotation (unreviewed entries).

Sub-pathway: N-formimidoyl-L-glutamate from L-histidine
Step 1 of 3: histidine ammonia-lyase (EC 4.3.1.3). Genes: hutH (CDA63_13610, A0A246FJ06)
  L-histidine = trans-urocanate + NH4(+) [RHEA:21232]

Pathway: L-histidine degradation into L-glutamate (amino-acid degradation) in Hymenobacter amundsenii.
